Pathway: Ubiquinone and other terpenoid-quinone biosynthesis - Geobacillus sp. Y412MC52
KEGG pathway gya00130
Organism: Geobacillus sp. Y412MC52 (Prokaryotes > Bacteria > Bacilli > Geobacillus)
The steps and any description are KEGG's general ones. This genome's genes are matched to them by orthology.
Class: Metabolism > Metabolism of cofactors and vitamins

[Menaquinone biosynthesis, chorismate (+ polyprenyl-PP) => menaquinol (module M00116, complete in this genome)]
(1) Chorismate <=> Isochorismate (R01717, EC 5.4.4.2). Catalysed by menaquinone-specific isochorismate synthase: GYMC52_2988.
(2) Isochorismate => 2-Succinyl-5-enolpyruvyl-6-hydroxy-3-cyclohexene-1-carboxylate. Isochorismate + 2-Oxoglutarate <=> 2-Succinyl-5-enolpyruvyl-6-hydroxy-3-cyclohexene-1-carboxylate + CO2 (R08165, EC 2.2.1.9). Catalysed by 2-succinyl-5-enolpyruvyl-6-hydroxy-3-cyclohexene-1-carboxylate synthase: GYMC52_2987.
(3) 2-Succinyl-5-enolpyruvyl-6-hydroxy-3-cyclohexene-1-carboxylate => (1R,6R)-6-Hydroxy-2-succinylcyclohexa-2,4-diene-1-carboxylate. 2-Succinyl-5-enolpyruvyl-6-hydroxy-3-cyclohexene-1-carboxylate <=> (1R,6R)-6-Hydroxy-2-succinylcyclohexa-2,4-diene-1-carboxylate + Pyruvate (R08166, EC 4.2.99.20). Catalysed by 2-succinyl-6-hydroxy-2,4-cyclohexadiene-1-carboxylate synthase: GYMC52_2986.
(4) (1R,6R)-6-Hydroxy-2-succinylcyclohexa-2,4-diene-1-carboxylate => 2-Succinylbenzoate. 2-Succinylbenzoate + H2O <=> (1R,6R)-6-Hydroxy-2-succinylcyclohexa-2,4-diene-1-carboxylate (R04031, EC 4.2.1.113). Catalysed by o-succinylbenzoate synthase: GYMC52_0842.
(5) 2-Succinylbenzoate => 2-Succinylbenzoyl-CoA. ATP + 2-Succinylbenzoate + CoA <=> AMP + Diphosphate + 2-Succinylbenzoyl-CoA (R04030, EC 6.2.1.26). Catalysed by o-succinylbenzoate---CoA ligase: GYMC52_2984.
(6) 2-Succinylbenzoyl-CoA <=> 1,4-Dihydroxy-2-naphthoyl-CoA. 2-Succinylbenzoyl-CoA <=> 1,4-Dihydroxy-2-naphthoyl-CoA + H2O (R07263, EC 4.1.3.36). Catalysed by naphthoate synthase: GYMC52_2985.
(7) 1,4-Dihydroxy-2-naphthoyl-CoA => 1,4-Dihydroxy-2-naphthoate. 1,4-Dihydroxy-2-naphthoyl-CoA + H2O <=> 1,4-Dihydroxy-2-naphthoate + CoA (R07262, EC 3.1.2.28). Catalysed by 1,4-dihydroxy-2-naphthoyl-CoA hydrolase: GYMC52_1530.
(8) 1,4-Dihydroxy-2-naphthoate + all-trans-Polyprenyl diphosphate => Demethylmenaquinol. all-trans-Polyprenyl diphosphate + 1,4-Dihydroxy-2-naphthoate <=> Demethylmenaquinol + Diphosphate + CO2 (R10757, EC 2.5.1.74). Catalysed by 1,4-dihydroxy-2-naphthoate polyprenyltransferase: GYMC52_2989.
(9) Demethylmenaquinol => Menaquinol. Demethylmenaquinol + S-Adenosyl-L-methionine <=> Menaquinol + S-Adenosyl-L-homocysteine (R09736, EC 2.1.1.163). Catalysed by demethylmenaquinone methyltransferase / 2-methoxy-6-polyprenyl-1,4-benzoquinol methylase: GYMC52_2193.

[Further reactions]
  2-Methoxy-6-all-trans-polyprenyl-1,4-benzoquinol => 5-Methoxy-2-methyl-3-(all-trans-polyprenyl)benzene-1,4-diol. S-Adenosyl-L-methionine + 2-Methoxy-6-all-trans-polyprenyl-1,4-benzoquinol <=> S-Adenosyl-L-homocysteine + 5-Methoxy-2-methyl-3-(all-trans-polyprenyl)benzene-1,4-diol (R09737, EC 2.1.1.201). Catalysed by demethylmenaquinone methyltransferase / 2-methoxy-6-polyprenyl-1,4-benzoquinol methylase: GYMC52_2193.
  2-Polyprenyl-6-methoxy-1,4-benzoquinone + S-Adenosyl-L-methionine <=> 2-Polyprenyl-3-methyl-6-methoxy-1,4-benzoquinone + S-Adenosyl-L-homocysteine (R08774). Catalysed by demethylmenaquinone methyltransferase / 2-methoxy-6-polyprenyl-1,4-benzoquinol methylase: GYMC52_2193.

[Modules complete in this genome]
  Menaquinone biosynthesis, chorismate (+ polyprenyl-PP) => menaquinol (M00116)
